Pathway: Non-homologous end-joining - Paenibacillus borealis
KEGG pathway pbd03450
Organism: Paenibacillus borealis (Prokaryotes > Bacteria > Bacilli > Paenibacillus)
Genes are placed on KEGG's reference pathway by orthology. The organism may not use every step.
Class: Genetic Information Processing > Replication and repair

[Genes]
* PBOR_05800: DNA repair protein [K10979]
* PBOR_05790: DNA polymerase [K01971; EC 6.5.1.1]
* PBOR_05795: DNA ligase [K01971; EC 6.5.1.1]
